# Homologous recombination - Thermus oshimai
KEGG pathway tos03440
Organism: Thermus oshimai (Prokaryotes > Bacteria > Deinococcota > Thermus)
Genes are placed on KEGG's reference pathway by orthology. The organism may not use every step.
Class: Genetic Information Processing > Replication and repair

Genes:
Theos_1184: single-stranded DNA-specific exonuclease [K07462; EC 3.1.-.-]
Theos_2123: single stranded DNA-binding protein [K03111]
Theos_2498: single-stranded DNA-binding protein [K03111]
Theos_1916: recF protein [K03629]
Theos_0879: recombinational DNA repair protein (RecF pathway) [K03584]
Theos_0344: recombination protein RecR [K06187]
Theos_0180: protein RecA [K03553]
Theos_0888: DNA polymerase I [K02335; EC 2.7.7.7]
Theos_0135: Holliday junction DNA helicase, RuvA subunit [K03550]
Theos_0662: Holliday junction DNA helicase, RuvB subunit [K03551; EC 5.6.2.4]
Theos_1133: holliday junction resolvasome, endonuclease subunit [K01159; EC 3.1.21.10]
Theos_1285: ATP-dependent DNA helicase RecG [K03655; EC 5.6.2.4]
Theos_2013: putative transcriptional regulator with HTH domain [K03655; EC 5.6.2.4]
Theos_2188: DNA-directed DNA polymerase III PolC [K02337; EC 2.7.7.7]
Theos_0002: DNA polymerase III, beta subunit [K02338; EC 2.7.7.7]
Theos_0014: DNA polymerase III, subunit gamma/tau [K02343; EC 2.7.7.7]
Theos_1982: hypothetical protein [K02343; EC 2.7.7.7]
Theos_0563: DNA polymerase III, delta subunit [K02340; EC 2.7.7.7]
Theos_0589: exonuclease, DNA polymerase III, epsilon subunit family [K02342; EC 2.7.7.7]
Theos_1399: DNA polymerase III, alpha subunit (gram-positive type) [K02342; EC 2.7.7.7]
Theos_2021: primosomal protein N' (replication factor Y) - superfamily II helicase [K04066; EC 5.6.2.4]
